# LRX3
Organism: Arabidopsis thaliana
Protein name: Leucine-rich repeat extensin-like protein 3

Receptors in cell-cell communication lists:
FLA2 (Fasciclin-like arabinogalactan protein 2): listed by PlantPhoneDB; from STRING